Pathway: Tryptophan metabolism - Pseudomonas vanderleydeniana
KEGG pathway pvw00380
Organism: Pseudomonas vanderleydeniana (Prokaryotes > Bacteria > other Gammaproteobacteria > Pseudomonas)
The steps and any description are KEGG's general ones. This genome's genes are matched to them by orthology.
Class: Metabolism > Amino acid metabolism

[Reactions]
  3-Hydroxyanthranilate => Cinnavalininate. 2 3-Hydroxyanthranilate + 4 Oxygen <=> Cinnavalininate + 2 Superoxide + 2 Hydrogen peroxide + 2 H+ (R02670, EC 1.11.1.6). Catalysed by catalase: katE (HU752_001410), katB (HU752_005015), HU752_010635, HU752_011580, HU752_029255.
  Indole-3-acetaldehyde => Indole-3-acetate. Indole-3-acetaldehyde + NAD+ + H2O <=> Indole-3-acetate + NADH + H+ (R02678, EC 1.2.1.3). Catalysed by aldehyde dehydrogenase (NAD+): HU752_010840.
  (Indol-3-yl)acetamide => Indole-3-acetate. (Indol-3-yl)acetamide + H2O <=> Indole-3-acetate + Ammonia (R03096, EC 3.5.1.4). Catalysed by amidase: HU752_012675, HU752_018940, HU752_021990.
  3-Indoleacetonitrile => Indole-3-acetate. 3-Indoleacetonitrile + 2 H2O <=> Indole-3-acetate + Ammonia (R03093, EC 3.5.5.1). Catalysed by nitrilase: HU752_023135.
  3-Hydroxykynurenamine => 4,8-Dihydroxyquinoline. 3-Hydroxykynurenamine + Oxygen <=> 4,8-Dihydroxyquinoline + Ammonia + Hydrogen peroxide (R04907, EC 1.4.3.4). Catalysed by monoamine oxidase: HU752_008030.
  2-Oxoadipate => Glutaryl-CoA. 2-Oxoadipate + CoA + NAD+ <=> Glutaryl-CoA + CO2 + NADH + H+ (R01933, EC 1.2.1.-). Catalysed by dihydrolipoyl dehydrogenase: lpdA (HU752_000875), lpdA (HU752_021235), lpdA (HU752_025285); 2-oxoglutarate dehydrogenase E2 component (dihydrolipoamide succinyltransferase): odhB (HU752_025290).
  Glutaryl-CoA => Crotonoyl-CoA. Glutaryl-CoA + Electron-transferring flavoprotein <=> Crotonoyl-CoA + Reduced electron-transferring flavoprotein + CO2 (R02488, EC 1.3.8.6). Catalysed by glutaryl-CoA dehydrogenase: HU752_001625.
  Crotonoyl-CoA => (S)-3-Hydroxybutanoyl-CoA. (S)-3-Hydroxybutanoyl-CoA <=> Crotonoyl-CoA + H2O (R03026, EC 4.2.1.17). Catalysed by enoyl-CoA hydratase: HU752_014250; 3-hydroxyacyl-CoA dehydrogenase / enoyl-CoA hydratase / 3-hydroxybutyryl-CoA epimerase: HU752_024245; 3-hydroxyacyl-CoA dehydrogenase / enoyl-CoA hydratase / 3-hydroxybutyryl-CoA epimerase / enoyl-CoA isomerase: fadB (HU752_010185).
  (S)-3-Hydroxybutanoyl-CoA => Acetoacetyl-CoA. (S)-3-Hydroxybutanoyl-CoA + NAD+ <=> Acetoacetyl-CoA + NADH + H+ (R01975, EC 1.1.1.35). Catalysed by 3-hydroxyacyl-CoA dehydrogenase / enoyl-CoA hydratase / 3-hydroxybutyryl-CoA epimerase: HU752_024245; 3-hydroxyacyl-CoA dehydrogenase / enoyl-CoA hydratase / 3-hydroxybutyryl-CoA epimerase / enoyl-CoA isomerase: fadB.
  Acetoacetyl-CoA => Acetyl-CoA. 2 Acetyl-CoA <=> CoA + Acetoacetyl-CoA (R00238, EC 2.3.1.9). Catalysed by acetyl-CoA C-acetyltransferase: HU752_004210, HU752_014240, HU752_014280, HU752_014335, HU752_017285, HU752_024250.
  5-Hydroxykynurenamine => 4,6-Dihydroxyquinoline. 5-Hydroxykynurenamine + H2O + Oxygen <=> 4,6-Dihydroxyquinoline + Ammonia + Hydrogen peroxide + H2O (R04908, EC 1.4.3.4). Catalysed by monoamine oxidase: HU752_008030.
  Serotonin => 5-Hydroxyindoleacetaldehyde. Serotonin + H2O + Oxygen <=> 5-Hydroxyindoleacetaldehyde + Ammonia + Hydrogen peroxide (R02908, EC 1.4.3.4). Catalysed by monoamine oxidase: HU752_008030.
  5-Hydroxyindoleacetaldehyde => 5-Hydroxyindoleacetate. 5-Hydroxyindoleacetaldehyde + NAD+ + H2O <=> 5-Hydroxyindoleacetate + H+ + NADH (R04903, EC 1.2.1.3). Catalysed by aldehyde dehydrogenase (NAD+): HU752_010840.
  Tryptamine => Indole-3-acetaldehyde. Tryptamine + H2O + Oxygen <=> Indole-3-acetaldehyde + Ammonia + Hydrogen peroxide (R02173, EC 1.4.3.4). Catalysed by monoamine oxidase: HU752_008030.
